Phospholipid metabolism in Xenopus laevis

Class: Lipid metabolism. Proteins placed by automatic annotation (unreviewed entries).

Member: phosphatidate phosphatase (EC 3.1.3.4); diacylglycerol diphosphate phosphatase (EC 3.6.1.75). Genes: plpp4.L (A0A8J1L4L9)
  a 1,2-diacyl-sn-glycero-3-phosphate + H2O = a 1,2-diacyl-sn-glycerol + phosphate [RHEA:27429]
  1-(9Z-octadecenoyl)-sn-glycero-3-phosphate + H2O = 1-(9Z-octadecenoyl)-sn-glycerol + phosphate [RHEA:39835]
  a 1,2-diacyl-sn-glycerol 3-diphosphate + H2O = a 1,2-diacyl-sn-glycero-3-phosphate + phosphate + H(+) [RHEA:27449]
  1,2-dioctanoyl-sn-glycero-3-diphosphate + H2O = 1,2-dioctanoyl-sn-glycero-3-phosphate + phosphate + H(+) [RHEA:42856]
  1,2-dioctanoyl-sn-glycero-3-phosphate + H2O = 1,2-dioctanoyl-sn-glycerol + phosphate [RHEA:42860]
Member: phosphatidate phosphatase (EC 3.1.3.4); diacylglycerol diphosphate phosphatase (EC 3.6.1.75). Genes: LOC108697179 (A0A8J1LDU1)
  a 1,2-diacyl-sn-glycero-3-phosphate + H2O = a 1,2-diacyl-sn-glycerol + phosphate [RHEA:27429]
  1-(9Z-octadecenoyl)-sn-glycero-3-phosphate + H2O = 1-(9Z-octadecenoyl)-sn-glycerol + phosphate [RHEA:39835]
  a 1,2-diacyl-sn-glycerol 3-diphosphate + H2O = a 1,2-diacyl-sn-glycero-3-phosphate + phosphate + H(+) [RHEA:27449]
  1,2-dioctanoyl-sn-glycero-3-phosphate + H2O = 1,2-dioctanoyl-sn-glycerol + phosphate [RHEA:42860]
  1,2-dioctanoyl-sn-glycero-3-diphosphate + H2O = 1,2-dioctanoyl-sn-glycero-3-phosphate + phosphate + H(+) [RHEA:42856]
Member: phosphatidate phosphatase (EC 3.1.3.4); diacylglycerol diphosphate phosphatase (EC 3.6.1.75); 2-lysophosphatidate phosphatase (EC 3.1.3.106). Genes: plpp1.L (Q4V803)
  a 1,2-diacyl-sn-glycero-3-phosphate + H2O = a 1,2-diacyl-sn-glycerol + phosphate [RHEA:27429]
  1,2-di-(9Z-octadecenoyl)-sn-glycero-3-phosphate + H2O = 1,2-di-(9Z-octadecenoyl)-sn-glycerol + phosphate [RHEA:43244]
  (9Z)-octadecenoyl-sn-glycero-3-phosphate + H2O = (9Z-octadecenoyl)-glycerol + phosphate [RHEA:50884]
  1,2-dihexadecanoyl-sn-glycero-3-phosphate + H2O = 1,2-dihexadecanoyl-sn-glycerol + phosphate [RHEA:43236]
  a monoacyl-sn-glycero-3-phosphate + H2O = a monoacylglycerol + phosphate [RHEA:46736]
  N-(9Z-octadecenoyl)-ethanolamine phosphate + H2O = N-(9Z-octadecenoyl) ethanolamine + phosphate [RHEA:62160]
  an N-acylsphing-4-enine 1-phosphate + H2O = an N-acylsphing-4-enine + phosphate [RHEA:33743]
  sphing-4-enine 1-phosphate + H2O = sphing-4-enine + phosphate [RHEA:27518]
  N-(octanoyl)-sphing-4-enine-1-phosphate + H2O = N-octanoylsphing-4-enine + phosphate [RHEA:62040]
  a 1,2-diacyl-sn-glycerol 3-diphosphate + H2O = a 1,2-diacyl-sn-glycero-3-phosphate + phosphate + H(+) [RHEA:27449]
  1-(9Z-octadecenoyl)-sn-glycero-3-phosphate + H2O = 1-(9Z-octadecenoyl)-sn-glycerol + phosphate [RHEA:39835]
  a 1-acyl-sn-glycero-3-phosphate + H2O = a 1-acyl-sn-glycerol + phosphate [RHEA:33155]
  1-hexadecanoyl-2-(9Z-octadecenoyl)-sn-glycero-3-phosphate + H2O = 1-hexadecanoyl-2-(9Z-octadecenoyl)-sn-glycerol + phosphate [RHEA:41255]
Member: phosphatidate phosphatase (EC 3.1.3.4); diacylglycerol diphosphate phosphatase (EC 3.6.1.75); 2-lysophosphatidate phosphatase (EC 3.1.3.106). Genes: MGC80748 (Q6GP13)
  a 1,2-diacyl-sn-glycero-3-phosphate + H2O = a 1,2-diacyl-sn-glycerol + phosphate [RHEA:27429]
  N-(octanoyl)-sphing-4-enine-1-phosphate + H2O = N-octanoylsphing-4-enine + phosphate [RHEA:62040]
  sphing-4-enine 1-phosphate + H2O = sphing-4-enine + phosphate [RHEA:27518]
  1,2-dihexadecanoyl-sn-glycero-3-phosphate + H2O = 1,2-dihexadecanoyl-sn-glycerol + phosphate [RHEA:43236]
  1,2-di-(9Z-octadecenoyl)-sn-glycero-3-phosphate + H2O = 1,2-di-(9Z-octadecenoyl)-sn-glycerol + phosphate [RHEA:43244]
  a monoacyl-sn-glycero-3-phosphate + H2O = a monoacylglycerol + phosphate [RHEA:46736]
  an N-acylsphing-4-enine 1-phosphate + H2O = an N-acylsphing-4-enine + phosphate [RHEA:33743]
  N-(9Z-octadecenoyl)-ethanolamine phosphate + H2O = N-(9Z-octadecenoyl) ethanolamine + phosphate [RHEA:62160]
  (9Z)-octadecenoyl-sn-glycero-3-phosphate + H2O = (9Z-octadecenoyl)-glycerol + phosphate [RHEA:50884]
  1-(9Z-octadecenoyl)-sn-glycero-3-phosphate + H2O = 1-(9Z-octadecenoyl)-sn-glycerol + phosphate [RHEA:39835]
  a 1,2-diacyl-sn-glycerol 3-diphosphate + H2O = a 1,2-diacyl-sn-glycero-3-phosphate + phosphate + H(+) [RHEA:27449]
  a 1-acyl-sn-glycero-3-phosphate + H2O = a 1-acyl-sn-glycerol + phosphate [RHEA:33155]
  1-hexadecanoyl-2-(9Z-octadecenoyl)-sn-glycero-3-phosphate + H2O = 1-hexadecanoyl-2-(9Z-octadecenoyl)-sn-glycerol + phosphate [RHEA:41255]
Member: phosphatidate phosphatase (EC 3.1.3.4); diacylglycerol diphosphate phosphatase (EC 3.6.1.75); 2-lysophosphatidate phosphatase (EC 3.1.3.106). Genes: MGC80748 (A0A8J0TWT5)
  a 1,2-diacyl-sn-glycero-3-phosphate + H2O = a 1,2-diacyl-sn-glycerol + phosphate [RHEA:27429]
  N-(9Z-octadecenoyl)-ethanolamine phosphate + H2O = N-(9Z-octadecenoyl) ethanolamine + phosphate [RHEA:62160]
  1,2-di-(9Z-octadecenoyl)-sn-glycero-3-phosphate + H2O = 1,2-di-(9Z-octadecenoyl)-sn-glycerol + phosphate [RHEA:43244]
  a monoacyl-sn-glycero-3-phosphate + H2O = a monoacylglycerol + phosphate [RHEA:46736]
  1,2-dihexadecanoyl-sn-glycero-3-phosphate + H2O = 1,2-dihexadecanoyl-sn-glycerol + phosphate [RHEA:43236]
  an N-acylsphing-4-enine 1-phosphate + H2O = an N-acylsphing-4-enine + phosphate [RHEA:33743]
  (9Z)-octadecenoyl-sn-glycero-3-phosphate + H2O = (9Z-octadecenoyl)-glycerol + phosphate [RHEA:50884]
  N-(octanoyl)-sphing-4-enine-1-phosphate + H2O = N-octanoylsphing-4-enine + phosphate [RHEA:62040]
  sphing-4-enine 1-phosphate + H2O = sphing-4-enine + phosphate [RHEA:27518]
  a 1,2-diacyl-sn-glycerol 3-diphosphate + H2O = a 1,2-diacyl-sn-glycero-3-phosphate + phosphate + H(+) [RHEA:27449]
  1-(9Z-octadecenoyl)-sn-glycero-3-phosphate + H2O = 1-(9Z-octadecenoyl)-sn-glycerol + phosphate [RHEA:39835]
  a 1-acyl-sn-glycero-3-phosphate + H2O = a 1-acyl-sn-glycerol + phosphate [RHEA:33155]
  1-hexadecanoyl-2-(9Z-octadecenoyl)-sn-glycero-3-phosphate + H2O = 1-hexadecanoyl-2-(9Z-octadecenoyl)-sn-glycerol + phosphate [RHEA:41255]
Other members. Genes: plpp4.L (Q5PQ58), lpcat4.L (A0A1L8HZJ4), MGC80748 (A0A8J0PWC4), plpp1.L (A0A8J0Q4Y6), lpcat2.S (A0A8J0V1J3), lpcat1.S (A0A8J0VQG8)
